Organism: Ceratophyllum demersum
Source: MapMan bin assignment (PLAZA 5.0)

Component (1):
CDE09G0605

Component (1):
CDE02G0230

MapMan bin: DNA damage response > homologous recombination repair (HR) > Smc5-Smc6 complex > NSE5-NSE6 subcomplex
Identifier: 14.3.6.3
Parent bin: DNA damage response > homologous recombination repair (HR) > Smc5-Smc6 complex
Child terms with annotated genes: DNA damage response > homologous recombination repair (HR) > Smc5-Smc6 complex > NSE5-NSE6 subcomplex > component NSE5 (1); DNA damage response > homologous recombination repair (HR) > Smc5-Smc6 complex > NSE5-NSE6 subcomplex > component NSE6/SNI1 (1)
